Organism: Octadecabacter ascidiaceicola. Proteins placed by automatic annotation (unreviewed entries).

Sub-pathway: CoA from (R)-pantothenate
Step 1 of 5: pantothenate kinase (EC 2.7.1.33). Genes: coaX (OCA8868_00754, A0A238JRM6)
  (R)-pantothenate + ATP = (R)-4'-phosphopantothenate + ADP + H(+) [RHEA:16373]
Step 3 of 5: phosphopantothenoylcysteine decarboxylase (EC 4.1.1.36); phosphopantothenate--cysteine ligase (CTP) (EC 6.3.2.5). Genes: coaBC (OCA8868_01817, A0A238K9B3)
  N-[(R)-4-phosphopantothenoyl]-L-cysteine + H(+) = (R)-4'-phosphopantetheine + CO2 [RHEA:16793]
  (R)-4'-phosphopantothenate + L-cysteine + CTP = N-[(R)-4-phosphopantothenoyl]-L-cysteine + CMP + diphosphate + H(+) [RHEA:19397]
Step 4 of 5: pantetheine-phosphate adenylyltransferase (EC 2.7.7.3). Genes: coaD (OCA8868_00439, A0A238JNY8)
  (R)-4'-phosphopantetheine + ATP + H(+) = 3'-dephospho-CoA + diphosphate [RHEA:19801]
Step 5 of 5: dephospho-CoA kinase (EC 2.7.1.24). Genes: coaE (OCA8868_02433, A0A238KF10)
  3'-dephospho-CoA + ATP = ADP + CoA + H(+) [RHEA:18245]

Pathway: coenzyme A biosynthesis (cofactor biosynthesis) in Octadecabacter ascidiaceicola.
